Organism: Geodermatophilus saharensis. Proteins placed by automatic annotation (unreviewed entries).

Member: purine-nucleoside phosphorylase (EC 2.4.2.1). Genes: SAMN04488107_0386 (A0A238ZXQ1)
  a purine 2'-deoxy-D-ribonucleoside + phosphate = a purine nucleobase + 2-deoxy-alpha-D-ribose 1-phosphate [RHEA:36431]

Pathway: purine nucleoside salvage (purine metabolism) in Geodermatophilus saharensis.
